Organism: Selenobaculum gbiensis ICN-92133, genome GCF_030273445.1 (Negativicutes); 10 of 18 orthologous groups of one pathway present.

- GlpA, Glycerol-3-phosphate dehydrogenase (COG0578; EC 1.1.5.3): P3F81_RS10470 (WP_147670095.1, 537 aa)
  a quinone + sn-glycerol 3-phosphate = dihydroxyacetone phosphate + a quinol
- DAK1, Dihydroxyacetone kinase (COG2376; EC 2.7.1.29;EC 2.7.1.121): P3F81_RS10590 (WP_147670118.1, 209 aa), P3F81_RS11935 (WP_147669555.1, 207 aa), P3F81_RS11940 (WP_147669554.1, 330 aa)
  dihydroxyacetone + ATP = dihydroxyacetone phosphate + ADP + H(+); dihydroxyacetone + phosphoenolpyruvate = dihydroxyacetone phosphate + pyruvate
- GldA, Glycerol dehydrogenase (COG0371; EC 1.1.1.6): P3F81_RS01330 (WP_147667072.1, 360 aa), P3F81_RS09585 (WP_147670228.1, 456 aa)
  glycerol + NAD(+) = dihydroxyacetone + NADH + H(+)
- Dxr, 1-deoxy-D-xylulose 5-phosphate reductoisomerase (COG0743; EC 1.1.1.267): P3F81_RS04755 (WP_147668090.1, 389 aa)
  2-C-methyl-D-erythritol 4-phosphate + NADP(+) = 1-deoxy-D-xylulose 5-phosphate + NADPH + H(+)
- IspA, Geranylgeranyl pyrophosphate synthase (COG0142; EC 2.5.1.10): P3F81_RS03330 (WP_147668190.1, 318 aa), P3F81_RS06980 (WP_147669049.1, 293 aa)
  isopentenyl diphosphate + (2E)-geranyl diphosphate = (2E,6E)-farnesyl diphosphate + diphosphate
- IspD, 2-C-methyl-D-erythritol 4-phosphate cytidylyltransferase (COG1211; EC 2.7.7.60): P3F81_RS01070 (WP_147667172.1, 252 aa), P3F81_RS09480 (WP_147670271.1, 229 aa)
  2-C-methyl-D-erythritol 4-phosphate + CTP + H(+) = 4-CDP-2-C-methyl-D-erythritol + diphosphate
- IspE, 4-diphosphocytidyl-2-C-methyl-D-erythritol 2-phosphate synthase (COG1947; EC 2.7.1.148): P3F81_RS01060 (WP_147667176.1, 287 aa)
  4-CDP-2-C-methyl-D-erythritol + ATP = 4-CDP-2-C-methyl-D-erythritol 2-phosphate + ADP + H(+)
- IspF, 2-C-methyl-D-erythritol 2,4-cyclodiphosphate synthase (COG0245; EC 4.6.1.12): P3F81_RS09475 (WP_147670273.1, 158 aa)
  4-CDP-2-C-methyl-D-erythritol 2-phosphate = 2-C-methyl-D-erythritol 2,4-cyclic diphosphate + CMP
- IspG, 4-hydroxy-3-methylbut-2-enyl diphosphate synthase IspG/GcpE (COG0821; EC 1.17.7.1;EC 1.17.7.3): P3F81_RS04765 (WP_147668094.1, 353 aa)
  (2E)-4-hydroxy-3-methylbut-2-enyl diphosphate + 2 oxidized [2Fe-2S]-[ferredoxin] + H2O = 2-C-methyl-D-erythritol 2,4-cyclic diphosphate + 2 reduced [2Fe-2S]-[ferredoxin] + H(+); (2E)-4-hydroxy-3-methylbut-2-enyl diphosphate + oxidized [flavodoxin] + H2O + 2 H(+) = 2-C-methyl-D-erythritol 2,4-cyclic diphosphate + reduced [flavodoxin]
- IspH, 4-Hydroxy-3-methylbut-2-enyl diphosphate reductase IspH (COG0761; EC 1.17.7.4): P3F81_RS06760 (WP_147668930.1, 656 aa)
  (1) isopentenyl diphosphate + 2 oxidized [2Fe-2S]-[ferredoxin] + H2O = (2E)-4-hydroxy-3-methylbut-2-enyl diphosphate + 2 reduced [2Fe-2S]-[ferredoxin] + 2 H(+). (2) dimethylallyl diphosphate + 2 oxidized [2Fe-2S]-[ferredoxin] + H2O = (2E)-4-hydroxy-3-methylbut-2-enyl diphosphate + 2 reduced [2Fe-2S]-[ferredoxin] + 2 H(+)
Not found in this genome: GpsA (COG0240), PksG (COG3425), HMG1 (COG1257), ERG12 (COG1577), ERG8 (COG3890), MVD1 (COG3407), Idi (COG1443), LldD (COG1304)

Pathway or system: Isoprenoid biosynthesis.
